# Chromatin organisation > organelle machinery > plastid nucleoid-associated activities > regulatory protein (TCP34)

Organism: Brassica oleracea
Source: MapMan bin assignment (PLAZA 5.0)

Genes assigned to this bin (1):
- BolC7t44080H

Identifier: 12.6.2.2
Parent bin: Chromatin organisation > organelle machinery > plastid nucleoid-associated activities
